Alpha-ribazole biosynthesis in Koleobacter methoxysyntrophicus

Class: Nucleoside biosynthesis. Proteins placed by automatic annotation (unreviewed entries).

Sub-pathway: alpha-ribazole from 5,6-dimethylbenzimidazole
Step 1 of 2: nicotinate-nucleotide--dimethylbenzimidazole phosphoribosyltransferase (EC 2.4.2.21). Genes: cobT (H0A61_00735, A0A8A0RJL9)
  5,6-dimethylbenzimidazole + nicotinate beta-D-ribonucleotide = alpha-ribazole 5'-phosphate + nicotinate + H(+) [RHEA:11196]
